D-mannose degradation

Organism: Olea europaea var. sylvestris
Source: Oeuropaea_sylvestrisCyc enzyme list, placed on PMN pathways by enzyme name (computationally predicted pathway/genome database)

Identifier: MANNCAT-PWY
Pathway class: D-Mannose-Degradation
Linked pathways: β-D-fructofuranose 6-phosphate -> glycolysis II (from fructose 6-phosphate)
Evidence in the reference record: experimental

Summary (from the reference record of this pathway):
Note: The existence of this pathway has been computationally predicted in more than one plant species. The set of predicted target species can be identified by clicking on the computer icon in the upper right corner of the pathway page and reading the CURATOR11 references. Preliminary reviews by PMN curators, based on various criteria, indicate that the pathway might be relevant in the predicted target species. Nevertheless, experimental evidence to support the existence of this pathway in these species was not found through a literature scan. General Information: There is no convincing evidence for the occurence of free mannose in plants other than during the breakdown of reserve mannans of seeds and the storage mannans of certain vegetative organs. Release of free mannose from storage polymers requires the cooperative activity of α-glycosidases, β-mannanases and β-mannosidases (for review, see ). Nevertheless, D-mannose is a common constituent of carbohydrates and glycoproteins in the cell wall. Following a study of two hexokinases (HKs) in spinach (hexokinases I and II), which were shown to have very low apparent Km values for mannose and high mannokinase activity, it was postulated that those enzymes might contribute to an apparent lack of free mannose in green leaves. In general, mannose is transported into the cell and phosphorylated by HK with an efficiency comparable to glucose. However, the metabolism of α-D-mannose 6-phosphate by either hexose phosphate isomerase (as depicted in this pathway; EC 5.3.1.8) or hexose-6-phosphate dehydrogenase is inefficient (for review, see [PMID 7827498]).

Reaction steps:
1. an [HPr protein]-Nπ-phospho-L-histidine [in] + D-mannopyranose [out] => D-mannopyranose 6-phosphate [in] + an [HPr]-L-histidine [in] (EC 2.7.1.191; TRANS-RXN-165; location: inner membrane (sensu Gram-negative Bacteria))
   no enzyme is linked to this step in the database
2. D-mannopyranose 6-phosphate <=> β-D-fructofuranose 6-phosphate (EC 5.3.1.8; MANNPISOM-RXN)
   enzyme: mannose-6-phosphate isomerase, encoded by Oeu008431.1, Oeu039731.1, Oeu039730.1, Oeu030789.1

Genes (4): Oeu008431.1, Oeu039731.1, Oeu039730.1, Oeu030789.1
